Erythritol degradation in Bradyrhizobium retamae

Class: Carbohydrate metabolism. Proteins placed by automatic annotation (unreviewed entries).

Member: L-erythrulose-1-phosphate isomerase (EC 5.3.1.33). Genes: tpiA (CQ13_21495, A0A0R3NDS7)
  L-erythrulose 1-phosphate = D-erythrulose 4-phosphate [RHEA:49588]
